Peptidoglycan biosynthesis in Macrococcoides goetzii
Subsystem of 1891097.9 (emmamglass/ProbioticsAndWomensHealth), a genome-scale metabolic model of Macrococcoides goetzii. It holds 7 reactions and 12 genes.
The model file names no subsystems; reactions are grouped by the subsystem or pathway that their identifiers have in BiGG, VMH, KEGG or MetaCyc, so a group may be only a fragment of its pathway.
Gene identifiers with a prefix, such as macr:BHM04_07350, appear to be sequence matches in KEGG and can belong to other species.

- Bactoprenyl diphosphate + H2O → Phosphate + 2 H+ + Undecaprenylphosphate in the cytosol. Undecaprenyl-diphosphate phosphohydrolase (EC 3.6.1.27), encoded by macr:BHM04_07350 or macr:BHM04_03785 or psed:DM292_00360.
- Undecaprenylphosphate + UDPMurAc(oyl-L-Ala-D-gamma-Glu-L-Lys-D-Ala-D-Ala) ⇌ MurAc(oyl-L-Ala-D-gamma-Glu-L-Lys-D-Ala-D-Ala)-diphospho- undecaprenol + UMP in the cytosol. Udpmurac(Oyl-L-Ala-D-Gamma-Glu-L-Lys-D-Ala-D-Ala):Undecaprenyl-Phosphate Phospho-N-Acetylmuramoyl-Pentapeptide-Transferase (EC 2.7.8.13), encoded by macr:BHM04_05670.
- UDP-N-acetylmuramoyl-L-alanyl-D-glutamyl-6-carboxy-L-lysyl-D-alanyl- D-alanine + Undecaprenylphosphate ⇌ Undecaprenyl-diphospho-N-acetylmuramoyl-L-alanyl-D-glutamyl-meso-2-6-diaminopimeloyl-D-alanyl-D-alanine + UMP in the cytosol. Udp-N-Acetylmuramoyl-L-Alanyl-Gamma-D-Glutamyl-Meso-2,6-Diaminopimeloyl-D-Alanyl-D-Alanine:Undecaprenyl-Phosphate Phospho-N-Acetylmuramoyl-Pentapeptide-Transferase (EC 2.7.8.13), encoded by macr:BHM04_05670.
- Undecaprenyl-diphospho-N-acetylmuramoyl-L-alanyl-D-glutamyl-meso-2-6-diaminopimeloyl-D-alanyl-D-alanine + UDP-N-acetylglucosamine ⇌ Undecaprenyl-diphospho-N-acetylmuramoyl--N-acetylglucosamine-L-ala-D-glu-meso-2-6-diaminopimeloyl-D-ala-D-ala + UDP in the cytosol. Udp-N-Acetyl-D-Glucosamine:Undecaprenyl-Diphospho-N-Acetylmuramoyl-L-Alanyl-Gamma-D-Glutamyl-Meso-2,6-Diaminopimeloyl-D-Alanyl-D-Alanine 4-Beta-N-Acetylglucosaminlytransferase (EC 2.4.1.227), encoded by lxy:O159_16300 or macr:BHM04_03780.
- UDP-N-acetylglucosamine + MurAc(oyl-L-Ala-D-gamma-Glu-L-Lys-D-Ala-D-Ala)-diphospho- undecaprenol ⇌ Undecaprenyl-diphospho-N-acetylmuramoyl-(N-acetylglucosamine)-L-alanyl-gamma-D-glutamyl-L-lysyl-D-alanyl-D-alanine + UDP in the cytosol. Udp-N-Acetyl-D-Glucosamine:N-Acetyl-Alpha-D-Muramyl(Oyl-L-Ala-Gamma-D-Glu-L-Lys-D-Ala-D-Ala)-Diphosphoundecaprenol 4-Beta-N-Acetylglucosaminlytransferase (EC 2.4.1.227), encoded by lxy:O159_16300 or macr:BHM04_03780.
- UDP-N-acetylmuramoyl-L-alanyl-D-glutamate + ATP + L-Lysine → UDP-N-acetylmuramoyl-L-alanyl-D-glutamyl-L-lysine + ADP + Phosphate + H+ in the cytosol. Udp-N-Acetylmuramoyl-L-Alanyl-D-Glutamate:L-Lysine Gamma-Ligase (Adp-Forming) (EC 6.3.2.7), encoded by macr:BHM04_06280.
- UDP-N-acetylmuramoyl-L-alanyl-D-glutamyl-L-lysine + ATP + Ala-Ala ⇌ UDP-N-acetylmuramoyl-L-alanyl-D-glutamyl-L-lysyl-D-alanyl-D-alanine + ADP + Phosphate + H+ in the cytosol. Udp-N-Acetylmuramoyl-L-Alanyl-D-Glutamyl-L-Lysine:Alanyl-D-Alanine Ligase (Adp-Forming) (EC 6.3.2.10), encoded by kim:G3T16_04170 or dsf:UWK_01734 or macr:BHM04_12245 or hmo:HM1_1592 or halk:CUU95_12670.

Genes: macr:BHM04_05670, lxy:O159_16300, macr:BHM04_03780, macr:BHM04_07350, macr:BHM04_03785, psed:DM292_00360, kim:G3T16_04170, dsf:UWK_01734, macr:BHM04_12245, hmo:HM1_1592, halk:CUU95_12670, macr:BHM04_06280